RNA polymerase in Fibrella ES10-3-2-2

Genome GCF_002108455.1 (Bacteroidota); 6 of 16 orthologous groups present.

- RpoA, DNA-directed RNA polymerase, alpha subunit/40 kD subunit (COG0202): A6C57_RS11555 (WP_085412268.1, 329 aa)
- RpoB, DNA-directed RNA polymerase, beta subunit/140 kD subunit (COG0085): A6C57_RS03705 (WP_085410810.1, 1289 aa)
- RpoC, DNA-directed RNA polymerase, beta' subunit/160 kD subunit (COG0086): A6C57_RS03700 (WP_085410809.1, 1448 aa)
- RpoD, DNA-directed RNA polymerase, sigma subunit (sigma70/sigma32) (COG0568): A6C57_RS19135 (WP_085413706.1, 287 aa)
- RpoE, DNA-directed RNA polymerase specialized sigma subunit, sigma24 family (COG1595): A6C57_RS00525 (WP_085410219.1, 195 aa), A6C57_RS00555 (WP_085410225.1, 199 aa), A6C57_RS00840 (WP_085410278.1, 200 aa), A6C57_RS01465 (WP_085410397.1, 202 aa), A6C57_RS01835 (WP_085410464.1, 184 aa), A6C57_RS02425 (WP_085410575.1, 186 aa), A6C57_RS02640 (WP_085410614.1, 200 aa), A6C57_RS03775 (WP_085410820.1, 196 aa), A6C57_RS04460 (WP_085410948.1, 193 aa), A6C57_RS05510 (WP_085411142.1, 195 aa), A6C57_RS06215 (WP_085415010.1, 183 aa), A6C57_RS06285 (WP_085411286.1, 191 aa), A6C57_RS06550 (WP_085411343.1, 196 aa), A6C57_RS06680 (WP_085411381.1, 205 aa), A6C57_RS07080 (WP_085411461.1, 186 aa), A6C57_RS08500 (WP_085411713.1, 185 aa), A6C57_RS08690 (WP_085415042.1, 188 aa), A6C57_RS09355 (WP_085411863.1, 206 aa), A6C57_RS09750 (WP_085411938.1, 206 aa), A6C57_RS09790 (WP_085411946.1, 198 aa), A6C57_RS10060 (WP_085411995.1, 201 aa), A6C57_RS10305 (WP_085412042.1, 180 aa), A6C57_RS11640 (WP_085412284.1, 191 aa), A6C57_RS12085 (WP_085412365.1, 192 aa), A6C57_RS12530 (WP_085415101.1, 176 aa), A6C57_RS14465 (WP_085412780.1, 195 aa), A6C57_RS14885 (WP_085412859.1, 192 aa), A6C57_RS14910 (WP_085412864.1, 171 aa), A6C57_RS16550 (WP_085413172.1, 185 aa), A6C57_RS16580 (WP_229364892.1, 189 aa), A6C57_RS18015 (WP_166692221.1, 160 aa), A6C57_RS19025 (WP_085413683.1, 170 aa), A6C57_RS19060 (WP_229364920.1, 223 aa), A6C57_RS19230 (WP_085413730.1, 201 aa), A6C57_RS19875 (WP_310589167.1, 251 aa), A6C57_RS20625 (WP_085413993.1, 190 aa), A6C57_RS21025 (WP_085414066.1, 196 aa), A6C57_RS21435 (WP_085414141.1, 172 aa), A6C57_RS21685 (WP_085414188.1, 182 aa), A6C57_RS22195 (WP_085414276.1, 185 aa), A6C57_RS22635 (WP_085415249.1, 187 aa)
- RpoN, DNA-directed RNA polymerase specialized sigma subunit, sigma54 homolog (COG1508): A6C57_RS16005 (WP_085413072.1, 485 aa)
Not found in this genome: RpoE (COG3343), RpoEps (COG5503), RpoF (COG1460), RpoZ (COG1758), FliA (COG1191), RPB5 (COG2012), RPB7 (COG1095), RPB9 (COG1594), RPB11 (COG1761), RPC10 (COG1996)
